Vesicle trafficking > exocytic trafficking > secretory vesicle trafficking > ECHIDNA-YIP trafficking complex > component YIP5
Brassica rapa, MapMan bin assignment (PLAZA 5.0)

Identifier: 22.5.3.2.3
Parent bin: Vesicle trafficking > exocytic trafficking > secretory vesicle trafficking > ECHIDNA-YIP trafficking complex

Genes assigned to this bin (2):
- BraA03t12582Z
- BraSC132t45514Z
